# Pyrimidine metabolism - Corynebacterium ulcerans 809
KEGG pathway cuc00240
Organism: Corynebacterium ulcerans 809 (Prokaryotes > Bacteria > Actinomycetota > Corynebacterium)
Projected from a reference pathway through KEGG orthologs, so not all of it need apply to this organism.
Class: Metabolism > Nucleotide metabolism

## Pyrimidine deoxyribonucleotide biosynthesis, UDP => dTTP (module M00938, complete in this genome)
Step 1: UDP => dUDP. dUDP + Thioredoxin disulfide + H2O <=> Thioredoxin + UDP (R02018, EC 1.17.4.1). Catalysed by ribonucleoside-diphosphate reductase alpha chain: nrdE (CULC809_01746); ribonucleoside-diphosphate reductase beta chain: nrdF1 (CULC809_01744), nrdF2 (CULC809_01799).
Step 2: dUDP <=> dUTP. ATP + dUDP <=> ADP + dUTP (R02331, EC 2.7.4.6). Catalysed by nucleoside-diphosphate kinase: ndk (CULC809_01670).
Step 3: dUTP => dUMP. dUTP + H2O <=> dUMP + Diphosphate (R02100, EC 3.6.1.23). Catalysed by dUTP diphosphatase: dut (CULC809_01299).
Step 4: dUMP => dTMP. dUMP + 5,10-Methylenetetrahydrofolate <=> Dihydrofolate + dTMP (R02101, EC 2.1.1.45). Catalysed by thymidylate synthase: thyA (CULC809_00676). Alternatively: 5,10-Methylenetetrahydrofolate + dUMP + NADPH + H+ <=> Tetrahydrofolate + dTMP + NADP+ (R06613, EC 2.1.1.148). Catalysed by thymidylate synthase (FAD): thyX (CULC809_01362).
Step 5: dTMP => dTDP. ATP + dTMP <=> ADP + dTDP (R02094, EC 2.7.4.9). Catalysed by dTMP kinase: tmk (CULC809_00565).
Step 6: dTDP <=> dTTP. ATP + dTDP <=> ADP + dTTP (R02093, EC 2.7.4.6). Catalysed by nucleoside-diphosphate kinase: ndk.

## Deoxyribonucleotide biosynthesis, ADP/GDP/CDP/UDP => dATP/dGTP/dCTP/dUTP (module M00053, complete in this genome)
Step 1: ADP => dADP. dADP + Thioredoxin disulfide + H2O <=> Thioredoxin + ADP (R02017, EC 1.17.4.1). Catalysed by ribonucleoside-diphosphate reductase alpha chain: nrdE; ribonucleoside-diphosphate reductase beta chain: nrdF1, nrdF2.
Step 2: dADP => dATP. ATP + dADP <=> ADP + dATP (R01137, EC 2.7.4.6). Catalysed by nucleoside-diphosphate kinase: ndk.
Step 3: New starting compound: GDP => dGDP. dGDP + Thioredoxin disulfide + H2O <=> GDP + Thioredoxin (R02019, EC 1.17.4.1). Catalysed by ribonucleoside-diphosphate reductase alpha chain: nrdE; ribonucleoside-diphosphate reductase beta chain: nrdF1, nrdF2.
Step 4: dGDP => dGTP. ATP + dGDP <=> ADP + dGTP (R01857, EC 2.7.4.6). Catalysed by nucleoside-diphosphate kinase: ndk.
Step 5: New starting compound: CDP => dCDP. dCDP + Thioredoxin disulfide + H2O <=> Thioredoxin + CDP (R02024, EC 1.17.4.1). Catalysed by ribonucleoside-diphosphate reductase alpha chain: nrdE; ribonucleoside-diphosphate reductase beta chain: nrdF1, nrdF2.
Step 6: dCDP <=> dCTP. ATP + dCDP <=> ADP + dCTP (R02326, EC 2.7.4.6). Catalysed by nucleoside-diphosphate kinase: ndk.
Step 7: New starting compound: UDP => dUDP. Reaction R02018 (nrdE, nrdF1, nrdF2), as in step 1 of module M00938.
Step 8: dUDP <=> dUTP. Reaction R02331 (ndk), as in step 2 of module M00938.

## De novo pyrimidine biosynthesis, glutamine (+ PRPP) => UMP (module M00051, partly present)
Step 1: L-Glutamine => Carbamoyl phosphate. 2 ATP + L-Glutamine + HCO3- + H2O <=> 2 ADP + Orthophosphate + L-Glutamate + Carbamoyl phosphate (R00575, EC 6.3.5.5). Catalysed by carbamoyl-phosphate synthase large subunit: carB (CULC809_01230); carbamoyl-phosphate synthase small subunit: carA (CULC809_01231).
Step 2: Carbamoyl phosphate => N-Carbamoyl-L-aspartate. Carbamoyl phosphate + L-Aspartate <=> Orthophosphate + N-Carbamoyl-L-aspartate (R01397, EC 2.1.3.2). Catalysed by aspartate carbamoyltransferase catalytic subunit: pyrB (CULC809_01233).
Step 3: N-Carbamoyl-L-aspartate <=> (S)-Dihydroorotate. (S)-Dihydroorotate + H2O <=> N-Carbamoyl-L-aspartate (R01993, EC 3.5.2.3). Catalysed by dihydroorotase: pyrC (CULC809_01232).
Step 4: (S)-Dihydroorotate <=> Orotate. (S)-Dihydroorotate + Quinone <=> Orotate + Hydroquinone (R01868, EC 1.3.5.2). Catalysed by dihydroorotate dehydrogenase: pyrD (CULC809_01113).
Step 5: Orotate + 5-Phospho-alpha-D-ribose 1-diphosphate <=> Orotidine 5'-phosphate. Orotidine 5'-phosphate + Diphosphate <=> Orotate + 5-Phospho-alpha-D-ribose 1-diphosphate (R01870, EC 2.4.2.10). Catalysed by orotate phosphoribosyltransferase: pyrE (CULC809_01944).
Step 6: Orotidine 5'-phosphate => UMP. Orotidine 5'-phosphate <=> UMP + CO2 (R00965, EC 4.1.1.23). Catalysed by orotidine-5'-phosphate decarboxylase: pyrF (CULC809_01229).

## Pyrimidine ribonucleotide biosynthesis, UMP => UDP/UTP,CDP/CTP (module M00052, partly present)
Step 1: UMP <=> UDP. ATP + UMP <=> ADP + UDP (R00158, EC 2.7.4.22). Catalysed by uridylate kinase: pyrH (CULC809_01404).
Step 2: UDP <=> UTP. ATP + UDP <=> ADP + UTP (R00156, EC 2.7.4.6). Catalysed by nucleoside-diphosphate kinase: ndk.
Step 3: UTP => CTP. Reaction R00571 or R00573. No gene is listed for this step.
Step 4: CTP <=> CDP. ATP + CDP <=> ADP + CTP (R00570, EC 2.7.4.6). Catalysed by nucleoside-diphosphate kinase: ndk.

## Further reactions
- Uracil => UMP. UMP + Diphosphate <=> Uracil + 5-Phospho-alpha-D-ribose 1-diphosphate (R00966, EC 2.4.2.9). Catalysed by uracil phosphoribosyltransferase: upp (CULC809_00517); pyrimidine operon attenuation protein / uracil phosphoribosyltransferase: pyrR (CULC809_01234).
- UMP => Uridine. UMP + H2O <=> Uridine + Orthophosphate (R00963, EC 3.1.3.5). Catalysed by 5'-nucleotidase: nagD (CULC809_01585).
- Uridine => Uracil. Uridine + H2O <=> Uracil + D-Ribose (R01080, EC 3.2.2.3). Catalysed by inosine/uridine nucleosidase: iunH1 (CULC809_01845).
- dUMP => dUDP. ATP + dUMP <=> ADP + dUDP (R02098, EC 2.7.4.9). Catalysed by dTMP kinase: tmk.
- dUMP => Deoxyuridine. dUMP + H2O <=> Deoxyuridine + Orthophosphate (R02102, EC 3.1.3.5). Catalysed by 5'-nucleotidase: nagD.
- Deoxyuridine <=> Uracil. Deoxyuridine + Orthophosphate <=> Uracil + 2-Deoxy-D-ribose 1-phosphate (R02484, EC 2.4.2.4). Catalysed by thymidine phosphorylase: deoA (CULC809_02072).
- dTMP => Thymidine. dTMP + H2O <=> Thymidine + Orthophosphate (R01569, EC 3.1.3.5). Catalysed by 5'-nucleotidase: nagD.
- Thymidine <=> Thymine + 2-Deoxy-D-ribose 1-phosphate. Thymidine + Orthophosphate <=> Thymine + 2-Deoxy-D-ribose 1-phosphate (R01570, EC 2.4.2.4). Catalysed by thymidine phosphorylase: deoA.
- dTTP => dTMP. dTTP + H2O <=> dTMP + Diphosphate (R11323, EC 3.6.1.-). Catalysed by nucleoside triphosphate pyrophosphatase: CULC809_00530.
- UTP => UMP. UTP + H2O <=> UMP + Diphosphate (R00662, EC 3.6.1.-). Catalysed by nucleoside triphosphate pyrophosphatase: CULC809_00530.
- UTP => dUTP. UTP + Formate <=> dUTP + CO2 + H2O (R11635, EC 1.1.98.6). Catalysed by ribonucleoside-triphosphate reductase (formate): nrdD (CULC809_00380).
- CTP => CMP. CTP + H2O <=> CMP + Diphosphate (R00515, EC 3.6.1.-). Catalysed by nucleoside triphosphate pyrophosphatase: CULC809_00530.
- CMP => Cytidine. CMP + H2O <=> Cytidine + Orthophosphate (R00511, EC 3.1.3.5). Catalysed by 5'-nucleotidase: nagD.
- CMP <=> CDP. ATP + CMP <=> ADP + CDP (R00512, EC 2.7.4.25). Catalysed by CMP/dCMP kinase: cmk (CULC809_01034).
- dCMP => Deoxycytidine. dCMP + H2O <=> Deoxycytidine + Orthophosphate (R01664, EC 3.1.3.5). Catalysed by 5'-nucleotidase: nagD.
- dCMP <=> dCDP. ATP + dCMP <=> ADP + dCDP (R01665, EC 2.7.4.25). Catalysed by CMP/dCMP kinase: cmk.
- 2'-Deoxy-5-hydroxymethylcytidine-5'-diphosphate => 2'-Deoxy-5-hydroxymethylcytidine-5'-triphosphate. 2'-Deoxy-5-hydroxymethylcytidine-5'-diphosphate + ATP <=> 2'-Deoxy-5-hydroxymethylcytidine-5'-triphosphate + ADP (R00139, EC 2.7.4.6). Catalysed by nucleoside-diphosphate kinase: ndk.
- Deoxycytidine => Deoxyuridine. Deoxycytidine + H2O <=> Deoxyuridine + Ammonia (R02485, EC 3.5.4.5). Catalysed by cytidine deaminase: cdd (CULC809_02071).
- dCTP => dUTP. dCTP + H2O <=> dUTP + Ammonia (R02325, EC 3.5.4.13). Catalysed by dCTP deaminase: dcd (CULC809_02009).
- Cytidine => Uridine. Cytidine + H2O <=> Uridine + Ammonia (R01878, EC 3.5.4.5). Catalysed by cytidine deaminase: cdd.
- CTP => dCTP. CTP + Formate <=> dCTP + CO2 + H2O (R11636, EC 1.1.98.6). Catalysed by ribonucleoside-triphosphate reductase (formate): nrdD.

## Modules complete in this genome
- Deoxyribonucleotide biosynthesis, ADP/GDP/CDP/UDP => dATP/dGTP/dCTP/dUTP (M00053)
- Pyrimidine deoxyribonucleotide biosynthesis, UDP => dTTP (M00938)
